Organism: candidate division TM6 bacterium JCVI TM6SC1. Proteins placed by automatic annotation (unreviewed entries).

Member: fructose-bisphosphatase (EC 3.1.3.11). Genes: J120_00965 (A0A0D2K5K1)
  beta-D-fructose 1,6-bisphosphate + H2O = beta-D-fructose 6-phosphate + phosphate [RHEA:11064]
Member: triose-phosphate isomerase (EC 5.3.1.1). Genes: J120_00280 (A0A0D2GPT9)
  D-glyceraldehyde 3-phosphate = dihydroxyacetone phosphate [RHEA:18585]

Pathway: gluconeogenesis (carbohydrate biosynthesis) in candidate division TM6 bacterium JCVI TM6SC1.
